A KEGG organism pathway
Organism: Streptomyces vietnamensis (Prokaryotes > Bacteria > Actinomycetota > Streptomyces)
Derived from the reference map by orthology, which does not show that the pathway is active here.

## Interactions and regulation (reference wiring, genes placed by orthology)
- Key: -> activation, -| inhibition, => induced expression, =| repressed expression, --- binding, -+- dissociation, ..> indirect effect, -/- lost interaction, ... state change.
- SVTN_06300 [ptsI]/SVTN_36205 [ptsI] -> SVTN_28230 [ptsH]/SVTN_36210 [ptsH] (phosphorylation)
- SVTN_28230 [ptsH]/SVTN_36210 [ptsH] -> SVTN_06295 [crr]; SVTN_14235 [nagE]/SVTN_14240 [nagE] (phosphorylation)
- SVTN_06295 [crr] is linked to D-Glucose 6-phosphate (relation type not given)
- SVTN_14235 [nagE]/SVTN_14240 [nagE] is linked to N-Acetyl-D-glucosamine 6-phosphate (relation type not given)
- SVTN_06295 [crr] is linked to Maltose 6'-phosphate/D-Glucose 6-phosphate (relation type not given)
- SVTN_06295 [crr] is linked to Arbutin 6-phosphate/Salicin 6-phosphate/6-Phospho-beta-D-glucosyl-(1,4)-D-glucose (relation type not given)
- SVTN_06295 [crr] is linked to N-Acetylmuramic acid 6-phosphate (relation type not given)
- SVTN_06295 [crr] is linked to alpha,alpha'-Trehalose 6-phosphate (relation type not given)
- SVTN_28230 [ptsH]/SVTN_36210 [ptsH] -> SVTN_36225 [fruA] (phosphorylation)
- D-Glucose is linked to SVTN_06295 [crr] (relation type not given)
- SVTN_36220 [fruK] is linked to beta-D-Fructose 1,6-bisphosphate (relation type not given)
- N-Acetyl-D-glucosamine is linked to SVTN_14235 [nagE]/SVTN_14240 [nagE] (relation type not given)
- Maltose/D-Glucose is linked to SVTN_06295 [crr] (relation type not given)
- Arbutin/Salicin/Cellobiose is linked to SVTN_06295 [crr] (relation type not given)
- alpha,alpha-Trehalose is linked to SVTN_06295 [crr] (relation type not given)
- N-Acetylmuramate is linked to SVTN_06295 [crr] (relation type not given)

## Genes
- SVTN_06300: phosphoenolpyruvate-protein phosphotransferase [K08483; EC 2.7.3.9]
- SVTN_36205: phosphoenolpyruvate-protein phosphotransferase [K08483; EC 2.7.3.9]
- SVTN_28230: phosphocarrier protein HPr [K02784]
- SVTN_36210: dihydroxyacetone kinase [K02784]
- SVTN_06295: PTS glucose transporter subunit IIA [K02777; EC 2.7.1.-]
- SVTN_14235: PTS lactose transporter subunit IIC [K02804; EC 2.7.1.193]
- SVTN_14240: PTS lactose transporter subunit IIC [K02804; EC 2.7.1.193]
- SVTN_36225: PTS lactose transporter subunit IIC [K02770; EC 2.7.1.202]
- SVTN_36220: phosphofructokinase [K00882; EC 2.7.1.56]

Name of this pathway: Phosphotransferase system (PTS) - Streptomyces vietnamensis
KEGG pathway svt02060
Class: Environmental Information Processing > Membrane transport

The phosphoenolpyruvate (PEP)-dependent phosphotransferase system (PTS) is a major mechanism used by bacteria for uptake of carbohydrates, particularly hexoses, hexitols, and disaccharides, where the source of energy is from PEP. The PTS consists of two general components, enzyme I (EI) and histidine phosphocarrier protein (HPr), and of membrane-bound sugar specific permeases (enzymes II). Each enzyme II (EII) complex consists of one or two hydrophobic integral membrane domains (domains C and D) and two hydrophilic domains (domains A and B). EII complexes may exist as distinct proteins or as a single multidomain protein. The PTS catalyzes the uptake of carbohydrates and their conversion into their respective phosphoesters during transport. There are four successive phosphoryl transfers in the PTS. Initial autophosphorylation of EI, using PEP as a substrate, is followed by transfer of the phosphoryl group from EI to HPr. EIIA catalyzes the self-phosphoryl transfer from HPr after which the phosphoryl group is transferred to histidine or cysteine residues of EIIB. The sugar is transported through the membrane-bound EIIC and is phosphorylated by the appropriate sugar-specific EIIB.
